Riboflavin biosynthesis in Ramlibacter rhizophilus

Class: Cofactor biosynthesis. Proteins placed by automatic annotation (unreviewed entries).

Sub-pathway: 2-hydroxy-3-oxobutyl phosphate from D-ribulose 5-phosphate
Step 1 of 1: 3,4-dihydroxy-2-butanone-4-phosphate synthase (EC 4.1.99.12). Genes: ribB (EZ242_02560, A0A4Z0C0C4)
  D-ribulose 5-phosphate = (2S)-2-hydroxy-3-oxobutyl phosphate + formate + H(+) [RHEA:18457]

Sub-pathway: 5-amino-6-(D-ribitylamino)uracil from GTP
Step 2 of 4: diaminohydroxyphosphoribosylaminopyrimidine deaminase (EC 3.5.4.26); 5-amino-6-(5-phosphoribosylamino)uracil reductase (EC 1.1.1.193). Genes: ribD (EZ242_02570, A0A4Z0C1I1)
  2,5-diamino-6-hydroxy-4-(5-phosphoribosylamino)-pyrimidine + H2O + H(+) = 5-amino-6-(5-phospho-D-ribosylamino)uracil + NH4(+) [RHEA:21868]
  5-amino-6-(5-phospho-D-ribitylamino)uracil + NADP(+) = 5-amino-6-(5-phospho-D-ribosylamino)uracil + NADPH + H(+) [RHEA:17845]

Sub-pathway: riboflavin from 2-hydroxy-3-oxobutyl phosphate and 5-amino-6-(D-ribitylamino)uracil
Step 1 of 2: 6,7-dimethyl-8-ribityllumazine synthase (EC 2.5.1.78). Genes: ribH (EZ242_02555, A0A4Z0C2F4)
  (2S)-2-hydroxy-3-oxobutyl phosphate + 5-amino-6-(D-ribitylamino)uracil = 6,7-dimethyl-8-(1-D-ribityl)lumazine + phosphate + 2 H2O + H(+) [RHEA:26152]

Not placed at a step:
Other members. Genes: EZ242_03525 (A0A4Z0BZZ1)
